MapMan bin: External stimuli response > temperature > heat response
Species: Lonicera japonica
Database: MapMan bin assignment (PLAZA 5.0)
Identifier: 26.4.2
Parent bin: External stimuli response > temperature
Child terms with annotated genes: External stimuli response > temperature > heat response > monogalactosyldiacylglycerol lipase (HIL1) (2); External stimuli response > temperature > heat response > cytosolic chaperone (Hsp101) (1); External stimuli response > temperature > heat response > organellar chaperone (Clp-p/Clp-m) (3)

External stimuli response > temperature > heat response > monogalactosyldiacylglycerol lipase (HIL1) (2):
- Lj3A633T10
- Lj3A633T9

External stimuli response > temperature > heat response > cytosolic chaperone (Hsp101) (1):
- Lj5A104T40

External stimuli response > temperature > heat response > organellar chaperone (Clp-p/Clp-m) (3):
- Lj4C116G26
- Lju41C6G5
- Lj8A736G30
